Tetrahydrofolate biosynthesis in Tersicoccus phoenicis

Class: Cofactor biosynthesis. Proteins placed by automatic annotation (unreviewed entries).

Sub-pathway: 2-amino-4-hydroxy-6-hydroxymethyl-7,8-dihydropteridine diphosphate from 7,8-dihydroneopterin triphosphate
Step 3 of 4: dihydroneopterin aldolase (EC 4.1.2.25). Genes: BKD30_05965 (A0A1R1LD86)
  7,8-dihydroneopterin = 6-hydroxymethyl-7,8-dihydropterin + glycolaldehyde [RHEA:10540]
Step 4 of 4: 2-amino-4-hydroxy-6-hydroxymethyldihydropteridine diphosphokinase (EC 2.7.6.3). Genes: BKD30_05970 (A0A1R1LD31)
  6-hydroxymethyl-7,8-dihydropterin + ATP = (7,8-dihydropterin-6-yl)methyl diphosphate + AMP + H(+) [RHEA:11412]

Sub-pathway: 7,8-dihydrofolate from 2-amino-4-hydroxy-6-hydroxymethyl-7,8-dihydropteridine diphosphate and 4-aminobenzoate
Step 1 of 2: dihydropteroate synthase (EC 2.5.1.15). Genes: BKD30_05960 (A0A1R1LD23)
  (7,8-dihydropterin-6-yl)methyl diphosphate + 4-aminobenzoate = 7,8-dihydropteroate + diphosphate [RHEA:19949]

Sub-pathway: 5,6,7,8-tetrahydrofolate from 7,8-dihydrofolate
Step 1 of 1: dihydrofolate reductase (EC 1.5.1.3). Genes: BKD30_00685 (A0A1R1LP76)
  (6S)-5,6,7,8-tetrahydrofolate + NADP(+) = 7,8-dihydrofolate + NADPH + H(+) [RHEA:15009]
